Organism: Nannizzia gypsea CBS 118893. Proteins placed by automatic annotation (unreviewed entries).

Other members. Genes: MGYG_01416 (E5R0P2), MGYG_01045 (E5R3U9)

Pathway: cellulose degradation (glycan metabolism) in Nannizzia gypsea CBS 118893.
